Organism: Chondrus crispus
Source: MapMan bin assignment (Mercator4 X4, Ensembl Plants 39)

MRNA capping enzyme (1):
CHC_T00004765001

MRNA methyltransferase (1):
- CHC_T00002741001 (hypothetical protein)

CBP80-CBP20 mRNA complex (2):
CHC_T00010116001, CHC_T00010155001

MapMan bin: RNA processing > RNA 5'-end cap adding
Identifier: 16.1
Parent bin: RNA processing
Child terms with annotated genes: RNA processing > RNA 5'-end cap adding > mRNA capping enzyme (1); RNA processing > RNA 5'-end cap adding > mRNA cap methyltransferase (1); RNA processing > RNA 5'-end cap adding > CBP80-CBP20 mRNA Cap-Binding complex (CBC) (2)
